S-adenosyl-L-methionine biosynthesis in Halobellus salinus

Class: Amino-acid biosynthesis. Proteins placed by automatic annotation (unreviewed entries).

Sub-pathway: S-adenosyl-L-methionine from L-methionine
Step 1 of 1: methionine adenosyltransferase (EC 2.5.1.6). Genes: mat (GCM10008995_18790, A0A830EH04)
  L-methionine + ATP + H2O = S-adenosyl-L-methionine + phosphate + diphosphate [RHEA:21080]
